One subsystem of AGORA2 Bacteroides caccae ERR1022460, a genome-scale metabolic model of Bacteroides caccae ERR1022460, version 2.01: 6 reactions and 33 genes.

1. b-galactosidase, EC 3.2.1.23
   H2O + Lactose -> D-Galactose + D-glucose  (cytosol)
   Genes: ERR1022460.contigs.RAST.CDS.716 or ERR1022460.contigs.RAST.CDS.3608 or ERR1022460.contigs.RAST.CDS.3238 or ERR1022460.contigs.RAST.CDS.3604 or ERR1022460.contigs.RAST.CDS.3385 or ERR1022460.contigs.RAST.CDS.3673 or ERR1022460.contigs.RAST.CDS.3946 or ERR1022460.contigs.RAST.CDS.3386 or ERR1022460.contigs.RAST.CDS.3551 or ERR1022460.contigs.RAST.CDS.1558 or ERR1022460.contigs.RAST.CDS.974 or ERR1022460.contigs.RAST.CDS.4000 or ERR1022460.contigs.RAST.CDS.3994 or ERR1022460.contigs.RAST.CDS.3042 or ERR1022460.contigs.RAST.CDS.4119 or ERR1022460.contigs.RAST.CDS.3524 or ERR1022460.contigs.RAST.CDS.4575 or ERR1022460.contigs.RAST.CDS.3235 or ERR1022460.contigs.RAST.CDS.3995 or ERR1022460.contigs.RAST.CDS.1384 or ERR1022460.contigs.RAST.CDS.4220 or ERR1022460.contigs.RAST.CDS.3058 or ERR1022460.contigs.RAST.CDS.3234 or ERR1022460.contigs.RAST.CDS.3734 or ERR1022460.contigs.RAST.CDS.721 or ERR1022460.contigs.RAST.CDS.2955 or ERR1022460.contigs.RAST.CDS.2689 or ERR1022460.contigs.RAST.CDS.3424 or ERR1022460.contigs.RAST.CDS.3304

2. Galactokinase, EC 2.7.1.6
   ATP + D-Galactose -> ADP + D-galactopyranose 1-phosphate + H+  (cytosol)
   Genes: ERR1022460.contigs.RAST.CDS.858 or ERR1022460.contigs.RAST.CDS.4368 or ERR1022460.contigs.RAST.CDS.857

3. UDPglucose-Hexose-1-Phosphate Uridylyltransferase, EC 2.7.7.12
   D-galactopyranose 1-phosphate + UDPglucose <-> D-Glucose 1-phosphate + UDP-D-galactose(2-)  (cytosol)

4. UTP-Glucose-1-Phosphate Uridylyltransferase, EC 2.7.7.9
   D-Glucose 1-phosphate + H+ + UTP <-> Diphosphate + UDPglucose  (cytosol)

5. UDPglucose 4-Epimerase, EC 5.1.3.2
   UDPglucose <-> UDP-D-galactose(2-)  (cytosol)
   Genes: ERR1022460.contigs.RAST.CDS.120

6. Tagatose-bisphosphate aldolase, EC 4.1.2.40
   D-Tagatose 1,6-biphosphate <-> Dihydroxyacetone phosphate + Glyceraldehyde 3-phosphate  (cytosol)

Subsystem: Galactose metabolism